Propanoate degradation in Providencia stuartii

Class: Organic acid metabolism. Proteins placed by automatic annotation (unreviewed entries).

Member: aconitate hydratase (EC 4.2.1.3); 2-methylcitrate dehydratase (EC 4.2.1.79). Genes: prpD (A3Q29_20265, A0A1S1HTM2)
  citrate = D-threo-isocitrate [RHEA:10336]
  (2S,3S)-2-methylcitrate = 2-methyl-cis-aconitate + H2O [RHEA:17725]
Member: aconitate hydratase (EC 4.2.1.3); 2-methylisocitrate dehydratase (EC 4.2.1.99). Genes: A3Q29_12855 (A0A1S1HZ70)
  citrate = D-threo-isocitrate [RHEA:10336]
  (2S,3R)-3-hydroxybutane-1,2,3-tricarboxylate = 2-methyl-cis-aconitate + H2O [RHEA:17941]
Member: methylisocitrate lyase (EC 4.1.3.30). Genes: prpB (A3Q29_20275, A0A1S1HPD8)
  (2S,3R)-3-hydroxybutane-1,2,3-tricarboxylate = pyruvate + succinate [RHEA:16809]
